L-lysine degradation via saccharopine pathway in Trema andersonii

Class: Amino-acid degradation. Proteins placed by automatic annotation (unreviewed entries).

Sub-pathway: glutaryl-CoA from L-lysine
Step 6 of 6: dihydrolipoyllysine-residue succinyltransferase (EC 2.3.1.61). Genes: PanWU01x14_093000 (A0A2P5D5V2), PanWU01x14_046910 (A0A2P5DNW2)
  N(6)-[(R)-dihydrolipoyl]-L-lysyl-[protein] + succinyl-CoA = N(6)-[(R)-S(8)-succinyldihydrolipoyl]-L-lysyl-[protein] + CoA [RHEA:15213]

Not placed at a step:
Other members. Genes: PanWU01x14_230020 (A0A2P5BKW1)
